Fatty Acid Degradation in Methanococcus voltae A3
Subsystem of KBase model GCF_000006175.1, a genome-scale metabolic model of Methanococcus voltae A3. It holds 4 reactions.
The model file names no subsystems; reactions are grouped by the subsystem or pathway that their identifiers have in BiGG, VMH, KEGG or MetaCyc, so a group may be only a fragment of its pathway.

1. Fatty acid oxidation (double bond on even num. carbon), peroxisomal (rxn09470_c0)
   7 H2O + 7 NAD + NADPH + 7 O2 + 7 CoA + Hexadecenoyl-CoA => 7 NADH + NADP + 8 Acetyl-CoA + 7 H2O2 + 7 H+  (cytosol)

2. Fatty acid oxidation (double bond on odd num. carbon), peroxisomal (rxn09467_c0)
   8 NADH + 9 Acetyl-CoA + 7 H2O2 + 9 H+ => 8 H2O + 8 NAD + 7 O2 + 8 CoA + Octadecenoyl-CoA  (cytosol)

3. Fatty acid oxidation (double bond on odd num. carbon), peroxisomal (rxn09471_c0)
   6 NADH + 7 Acetyl-CoA + 5 H2O2 + 7 H+ => 6 H2O + 6 NAD + 5 O2 + 6 CoA + Tetradecenoyl-CoA  (cytosol)

4. Acetyl-CoA:acetyl-CoA C-acetyltransferase (rxn00178_c0), EC 2.3.1.9
   2 Acetyl-CoA => CoA + Acetoacetyl-CoA  (cytosol)